Methionine Metabolism in Halolactibacillus miurensis DSM 17074
Subsystem of EMBL GEMs Halolactibacillus miurensis DSM 17074, a genome-scale metabolic model of Halolactibacillus miurensis DSM 17074. It holds 19 reactions and 12 genes.
The model file names no subsystems; reactions are grouped by the subsystem or pathway that their identifiers have in BiGG, VMH, KEGG or MetaCyc, so a group may be only a fragment of its pathway.

- Acetyl-CoA + L-Homoserine <=> CoA + O Acetyl L homoserine in the cytosol. Homoserine O trans acetylase (EC 2.3.1.31), encoded by WP_062320612.1 or WP_089853126.1.
- Hydrogen sulfide + O Acetyl L homoserine => Acetate + H+ + L-Homocysteine in the cytosol. O acetylhomoserine  thiol  lyase (EC 2.5.1.49), encoded by WP_062320612.1 or WP_062321719.1 or WP_062323037.1 or WP_089854418.1.
- 5-Methyltetrahydrofolate + L-Homocysteine => H+ + L-Methionine + 5,6,7,8-Tetrahydrofolate in the cytosol. Methionine synthase (EC 2.1.1.13), encoded by WP_089855250.1.
- ATP + H2O + L-Methionine => S-Adenosyl-L-methionine + Phosphate + Diphosphate in the cytosol. Methionine adenosyltransferase (EC 2.5.1.6), encoded by WP_062323193.1.
- S-Adenosyl-L-methionine + Cytosine <=> S-Adenosyl-L-homocysteine + H+ + 5-Methylcytosine in the cytosol. Cytosine 5 methyltransferase (EC 2.1.1.37), no gene assigned.
- S-Adenosyl-L-homocysteine + H2O => Adenine + S-Ribosyl-L-homocysteine in the cytosol. S-adenosylhomocysteine nucleosidase (EC 3.2.2.9), encoded by WP_062319054.1.
- S-Ribosyl-L-homocysteine => 4,5-dihydroxy-2,3-pentanedione + L-Homocysteine in the cytosol. S-ribosylhomocysteine cleavage enzyme (EC 4.4.1.21), encoded by WP_062323788.1.
- 4,5-dihydroxy-2,3-pentanedione => (2R,4S)-2-methyl-2,4-dihydroxydihydrofuran-3-one in the cytosol. 4,5-dihydroxy-2,3-pentanedione cyclization (spontaneous), spontaneous (no gene).
- H2O + (2R,4S)-2-methyl-2,4-dihydroxydihydrofuran-3-one => (2R,4S)-2-methyl-2,3,3,4-tetrahydroxytetrahydrofuran in the cytosol. (2R,4S)-2-methyl-2,3,3,4-tetrahydroxytetrahydrofuran synthesis (spontaneous), spontaneous (no gene).
- 5-Methyltetrahydrofolate + L-Homocysteine => L-Methionine + 5,6,7,8-Tetrahydrofolate in the cytosol. METS (EC 2.1.1.13), encoded by WP_089855250.1.
- H2O + L-Methionine => 2-Oxobutanoate + Ammonium + Methanethiol in the cytosol. Methionine g lyase (EC 4.4.1.11), encoded by WP_062320038.1 or WP_062323037.1.
- L-Cysteine + O Acetyl L homoserine => Acetate + L-Cystathionine + H+ in the cytosol. Metb1 (EC 2.5.1.48), encoded by WP_062323037.1.
- L-Cystathionine + H2O => 2-Oxobutanoate + L-Cysteine + Ammonium in the cytosol. Cystathionine g lyase (EC 4.4.1.1), encoded by WP_062323037.1.
- L-Cysteine + O-Succinyl-L-homoserine => L-Cystathionine + H+ + Succinate in the cytosol. O-succinylhomoserine lyase (L-cysteine) (EC 2.5.1.48), encoded by WP_062321719.1 or WP_062323037.1 or WP_089853696.1.
- L-Cystathionine + H2O => L-Homocysteine + Ammonium + Pyruvate in the cytosol. Cystathionine b-lyase (EC 4.4.1.8), encoded by WP_062321719.1 or WP_062323179.1 or WP_089853696.1.
- L-Homoserine + Succinyl-CoA => CoA + O-Succinyl-L-homoserine in the cytosol. Homoserine O-succinyltransferase (EC 2.3.1.46), encoded by WP_089853126.1.
- Hydrogen sulfide + O-Succinyl-L-homoserine => L-Homocysteine + Succinate in the cytosol. O succinylhomoserine lyase  H2S (EC 2.5.1.-, 2.5.1.48), encoded by WP_089853696.1.
- Hydrogen sulfide + O-Succinyl-L-homoserine => H+ + L-Homocysteine + Succinate in the cytosol. O-succinylhomoserine lyase (H2S) (EC 2.5.1.48), encoded by WP_062320612.1 or WP_062323037.1.
- H2O + O-Succinyl-L-homoserine => 2-Oxobutanoate + H+ + Ammonium + Succinate in the cytosol. O succinylhomoserine lyase  elimination   reversible (EC 4.2.99.9), encoded by WP_062323037.1 or WP_089853696.1.